Organism: Durio zibethinus
Source: MapMan bin assignment (PLAZA 5.0)

ERF1-eRF3 aberrant detection complex (4):
Duzib068G0619, Duzib205G1450, Duzib084G0982, Duzib084G0742

SMG1C kinase complex (3):
Duzib052G1066, Duzib168G1517, Duzib264G0907

Effector (2):
Duzib205G1433, Duzib068G0921

Co-effector (3):
Duzib106G1600, Duzib114G0370, Duzib128G0369

Co-effector (5):
Duzib235G1372, Duzib052G1145, Duzib248G0405, Duzib132G1055, Duzib192G0272

Effector (2):
Duzib150G0706, Duzib168G0131

MapMan bin: Protein biosynthesis > mRNA quality control > NMD Nonsense-Mediated Decay
Identifier: 17.3.2
Parent bin: Protein biosynthesis > mRNA quality control
Child terms with annotated genes: Protein biosynthesis > mRNA quality control > NMD Nonsense-Mediated Decay > eRF1-eRF3 aberrant mRNA detection complex (4); Protein biosynthesis > mRNA quality control > NMD Nonsense-Mediated Decay > SMG1C protein kinase complex (3); Protein biosynthesis > mRNA quality control > NMD Nonsense-Mediated Decay > effector protein (UPF1) (2); Protein biosynthesis > mRNA quality control > NMD Nonsense-Mediated Decay > co-effector protein (UPF2) (3); Protein biosynthesis > mRNA quality control > NMD Nonsense-Mediated Decay > co-effector protein (UPF3) (5); Protein biosynthesis > mRNA quality control > NMD Nonsense-Mediated Decay > effector protein (SMG7) (2)
